S-adenosyl-L-methionine biosynthesis in Halorubrum persicum

Class: Amino-acid biosynthesis. Proteins placed by automatic annotation (unreviewed entries).

Sub-pathway: S-adenosyl-L-methionine from L-methionine
Step 1 of 1: methionine adenosyltransferase (EC 2.5.1.6). Genes: mat (DJ69_06300, A0A2G1WKA7)
  L-methionine + ATP + H2O = S-adenosyl-L-methionine + phosphate + diphosphate [RHEA:21080]
